EMBL GEMs Lactobacillus apinorum Fhon13: Arginine and proline metabolism
Organism: Lactobacillus apinorum Fhon13
4 reactions and 3 genes.
The model file names no subsystems; reactions are grouped by the subsystem or pathway that their identifiers have in BiGG, VMH, KEGG or MetaCyc, so a group may be only a fragment of its pathway.

- 2 ATP + L-Glutamine + H2O + Bicarbonate -> 2 ADP + Carbamoyl phosphate + L-Glutamate + 2 H+ + Phosphate in the cytosol. Carbamoyl-phosphate synthase (glutamine-hydrolysing) (EC 6.3.5.5), encoded by WP_053949592.1 and WP_053949593.1.
- 2-Oxoglutarate + Ornithine -> L-Glutamate + L-Glutamate 5-semialdehyde in the cytosol. Ornithine transaminase (EC 2.6.1.13), no gene assigned.
- L-Glutamate 5-semialdehyde -> 1-Pyrroline-5-carboxylate + H+ + H2O in the cytosol. L-glutamate 5-semialdehyde dehydratase (spontaneous), spontaneous (no gene).
- 1-Pyrroline-5-carboxylate + 2 H+ + Nicotinamide adenine dinucleotide phosphate - reduced -> Nicotinamide adenine dinucleotide phosphate + L-Proline in the cytosol. Pyrroline-5-carboxylate reductase (EC 1.5.1.2), encoded by WP_083437128.1.

Genes: WP_053949592.1, WP_053949593.1, WP_083437128.1